One subsystem of AGORA2 Cellulosimicrobium cellulans J36, a genome-scale metabolic model of Cellulosimicrobium cellulans J36, version 2.01: 8 reactions and 8 genes.

1. 3,4-Dihydroxy-2-butanone-4-phosphate synthase, EC 4.1.99.12
   D-ribulose 5-phosphate(2-) -> 3,4-dihydroxy-2-butanone 4-phosphate + Formate + H+  (cytosol)
   Genes: g.216424.CDS.210 and g.216424.CDS.210

2. riboflavin synthase, EC 2.5.1.9
   4-(1-D-Ribitylamino)-5-aminouracil + 3,4-dihydroxy-2-butanone 4-phosphate -> 6,7-Dimethyl-8-(1-D-ribityl)lumazine + 2 H2O + phosphate  (cytosol)
   Genes: g.216424.CDS.124

3. GTP cyclohydrolase II, EC 3.5.4.25
   GTP + 3 H2O -> 2,5-Diamino-6-hydroxy-4-(5-phosphoribosylamino)-pyrimidine + Formate + 2 H+ + Diphosphate  (cytosol)
   Genes: g.216424.CDS.210

4. GTP diphosphokinase, EC 2.7.6.5
   ATP + GTP -> AMP + Guanosine 3-diphosphate 5-triphosphate + H+  (cytosol)
   Genes: g.216424.CDS.45 or g.216424.CDS.946

5. 5-Nucleotidase (dTMP), EC 3.1.3.35, 3.1.3.5, 3.1.3.89
   H2O + NMN -> phosphate + N-Ribosylnicotinamide  (cytosol)
   Genes: g.216424.CDS.89 or g.216424.CDS.965

6. Riboflavin Kinase, EC 2.7.1.26
   ATP + Riboflavin -> ADP + FMN + H+  (cytosol)
   Genes: g.216424.CDS.1823 and g.216424.CDS.1823

7. FMN Adenylyltransferase, EC 2.7.7.2
   ATP + FMN + H+ -> FAD + Diphosphate  (cytosol)
   Genes: g.216424.CDS.1823 and g.216424.CDS.1823

8. FMN reductase, EC 1.5.1.29
   FMN + H+ + NADH -> Reduced FMN + NAD+  (cytosol)
   Genes: g.216424.CDS.653

Genes: g.216424.CDS.210, g.216424.CDS.1823, g.216424.CDS.653, g.216424.CDS.45, g.216424.CDS.946, g.216424.CDS.89, g.216424.CDS.965, g.216424.CDS.124

Subsystem: Vitamin B2 metabolism